Pyridoxine 5'-phosphate biosynthesis in Celeribacter persicus

Class: Cofactor biosynthesis. Proteins placed by automatic annotation (unreviewed entries).

Sub-pathway: pyridoxine 5'-phosphate from D-erythrose 4-phosphate
Step 4 of 5: 4-hydroxythreonine-4-phosphate dehydrogenase (EC 1.1.1.262). Genes: pdxA (C8N42_102165, A0A2T5HUK2)
  4-(phosphooxy)-L-threonine + NAD(+) = 3-amino-2-oxopropyl phosphate + CO2 + NADH [RHEA:32275]
Step 5 of 5: pyridoxine 5'-phosphate synthase (EC 2.6.99.2). Genes: pdxJ (C8N42_10356, A0A2T5HTA1)
  3-amino-2-oxopropyl phosphate + 1-deoxy-D-xylulose 5-phosphate = pyridoxine 5'-phosphate + phosphate + 2 H2O + H(+) [RHEA:15265]
